Organism: Streptomyces qinglanensis. Proteins placed by automatic annotation (unreviewed entries).

Sub-pathway: L-glutamate from L-proline
Step 1 of 2: proline dehydrogenase (EC 1.5.5.2). Genes: SAMN05421870_11331 (A0A1H9VRH2)
  L-proline + a quinone = (S)-1-pyrroline-5-carboxylate + a quinol + H(+) [RHEA:23784]
Step 2 of 2: L-glutamate gamma-semialdehyde dehydrogenase (EC 1.2.1.88). Genes: SAMN05421870_11332 (A0A1H9VRF5)
  L-glutamate 5-semialdehyde + NAD(+) + H2O = L-glutamate + NADH + 2 H(+) [RHEA:30235]

Pathway: L-proline degradation into L-glutamate (amino-acid degradation) in Streptomyces qinglanensis.
